A KEGG organism pathway
Organism: Acinetobacter nosocomialis (Prokaryotes > Bacteria > other Gammaproteobacteria > Acinetobacter)
Genes are placed on KEGG's reference pathway by orthology. The organism may not use every step.

## Reactions
* 4-Chlorocatechol => 3-Chloro-cis,cis-muconate. 4-Chlorocatechol + Oxygen <=> 3-Chloro-cis,cis-muconate (R04258, EC 1.13.11.1). Catalysed by catechol 1,2-dioxygenase: RR32_08620.
* 3-Chloro-cis,cis-muconate => Protoanemonin. 3-Chloro-cis,cis-muconate <=> Protoanemonin + Hydrochloric acid + CO2 (R05390, EC 5.5.1.1). Catalysed by muconate cycloisomerase: RR32_08630.
* Tetrachlorocatechol => Tetrachloro-cis,cis-muconate. Tetrachlorocatechol + Oxygen <=> Tetrachloro-cis,cis-muconate (R09134, EC 1.13.11.1). Catalysed by catechol 1,2-dioxygenase: RR32_08620.

This pathway is Chlorocyclohexane and chlorobenzene degradation - Acinetobacter nosocomialis.
KEGG pathway ano00361
Class: Metabolism > Xenobiotics biodegradation and metabolism
